Iron-sulfur cluster biosynthesis in Candidatus Finniella inopinata

Class: Cofactor biosynthesis. Proteins placed by automatic annotation (unreviewed entries).

Member: cysteine desulfurase (EC 2.8.1.7). Genes: iscS (EQU50_00040, A0A4Q7DL93)
  (sulfur carrier)-H + L-cysteine = (sulfur carrier)-SH + L-alanine [RHEA:43892]
